Pathway: Protein export - Poecilia reticulata (guppy)
KEGG pathway pret03060
Organism: Poecilia reticulata (guppy) (Eukaryotes > Animals > Fishes > other Teleostei)
The steps and any description are KEGG's general ones. This genome's genes are matched to them by orthology.
Class: Genetic Information Processing > Folding, sorting and degradation

The protein export is the active transport of proteins from the cytoplasm to the exterior of the cell, or to the periplasmic compartment in Gram-negative bacteria. The sec dependent pathway is the general protein export system that transports newly synthesized proteins into or across the cell membrane. The translocation channel is formed from a conserved trimeric membrane protein complex, called the Sec61/SecY complex. The twin-arginine translocation (Tat) pathway is another protein transport system that transports folded proteins in bacteria, archaea, and chloroplasts. Many Tat systems comprise three functionally different membrane proteins, TatA, TatB, and TatC, but TatA and TatE seem to have overlapping functions, with TatA having by far the more important role.

Genes:
- get3 (103464495): ATPase ASNA1 [K01551; EC 7.3.2.7, 7.3.-.-]
- srp14 (103458549): signal recognition particle subunit SRP14 [K03104]
- srp19 (103470778): signal recognition particle subunit SRP19 [K03105]
- srp54 (103458126): signal recognition particle 54 kDa protein [K03106; EC 3.6.5.4]
- srp68 (103469743): signal recognition particle subunit SRP68 [K03107]
- srp72 (103471889): signal recognition particle subunit SRP72 [K03108]
- srp9 (103458022): signal recognition particle subunit SRP9 [K03109]
- oxa1l (103476003): YidC/Oxa1 family membrane protein insertase [K03217]
- sec61g (108165712): protein transport protein Sec61 subunit gamma [K07342]
- sec61b (103478648): protein transport protein Sec61 subunit beta [K09481]
- hspa5 (103473829): 78 kDa glucose-regulated protein [K09490; EC 5.6.1.10]
- sec63 (103457677): translocation protein SEC63 [K09540]
- immp1l (103462856): mitochondrial inner membrane protease subunit 1 [K09647; EC 3.4.21.-]
- immp2l (103465664): mitochondrial inner membrane protease subunit 2 isoform X1 [K09648; EC 3.4.21.-]
- 103465071: protein transport protein Sec61 subunit alpha-like 1 [K10956]
- 103465234: protein transport protein Sec61 subunit alpha-like 1 [K10956]
- 103465235: protein transport protein Sec61 subunit alpha-like [K10956]
- 103465273: protein transport protein Sec61 subunit alpha-like 1 [K10956]
- srprb (103474671): signal recognition particle receptor subunit beta [K12272]
- sec62 (103479796): translocation protein SEC62 [K12275]
- spcs1 (103464895): signal peptidase complex subunit 1 [K12946; EC 3.4.-.-]
- spcs2 (103475278): signal peptidase complex subunit 2 [K12947; EC 3.4.-.-]
- spcs3 (103470468): signal peptidase complex subunit 3 [K12948; EC 3.4.-.-]
- sec11a (103462599): signal peptidase complex catalytic subunit SEC11A [K13280; EC 3.4.21.89]
- srpra (103474767): signal recognition particle receptor subunit alpha [K13431]
- sgta (103463213): small glutamine-rich tetratricopeptide repeat-containing protein alpha [K16365]
- get1 (103474379): tail-anchored protein insertion receptor WRB [K22384]
- get4 (103482012): Golgi to ER traffic protein 4 homolog [K23387]
- ubl4a (103470505): ubiquitin-like protein 4A [K23388]
- bag6 (103477750): large proline-rich protein BAG6 isoform X1 [K23390]
- tmem208 (103462099): SRP-independent targeting protein 2 [K27164]
